Central Metabolism in Roseivivax lentus DSM 29430
Subsystem of EMBL GEMs Roseivivax lentus DSM 29430, a genome-scale metabolic model of Roseivivax lentus DSM 29430. It holds 5 reactions and 8 genes.
The model file names no subsystems; reactions are grouped by the subsystem or pathway that their identifiers have in BiGG, VMH, KEGG or MetaCyc, so a group may be only a fragment of its pathway.

- Flavin adenine dinucleotide oxidized + Glycerol 3-phosphate => Dihydroxyacetone phosphate + Flavin adenine dinucleotide reduced in the cytosol. Glycerol-3-phosphate dehydrogenase (FAD) (EC 1.1.99.5), encoded by WP_076448406.1.
- H+ + Nicotinamide adenine dinucleotide phosphate - reduced + Succinic semialdehyde <=> Gamma-hydroxybutyrate + Nicotinamide adenine dinucleotide phosphate in the cytosol. Gamma-hydroxybutyrate dehydrogenase (NADPH) (EC 1.1.1.-, 1.1.1.), encoded by WP_076449526.1.
- Myo-Inositol + Nicotinamide adenine dinucleotide => H+ + Nicotinamide adenine dinucleotide - reduced + 2-Inosose in the cytosol. Inositol 2-dehydrogenase (EC 1.1.1.18), encoded by WP_076445419.1 or WP_076445647.1 or WP_076450666.1.
- Acetoacetate + Succinyl-CoA => Acetoacetyl-CoA + Succinate in the cytosol. 3-oxoacid CoA-transferase (Succinyl-CoA: acetoacetate) (EC 2.8.3.5), encoded by WP_076448655.1 or WP_076448658.1 or (WP_076448655.1 and WP_076448658.1).
- ATP + Phosphate + Pyruvate => AMP + H+ + Phosphoenolpyruvate + Diphosphate in the cytosol. Pyruvate,phosphate dikinase. (EC 2.7.9.1), encoded by WP_083950522.1.